Organism: Arabidopsis thaliana
Source: MapMan bin assignment (PLAZA 5.0)

Genes assigned to this bin (1):
- FBL17 (RNI-like superfamily protein)

MapMan bin: Cell cycle organisation > cell cycle control > regulation > regulatory factor (FBL17)
Identifier: 13.1.2.5
Parent bin: Cell cycle organisation > cell cycle control > regulation
